# Protein biosynthesis > ribosome biogenesis > large ribosomal subunit (LSU) > LSU proteome > component RPL29

Organism: Micromonas commoda
Source: MapMan bin assignment (PLAZA 5.0)

Genes assigned to this bin (1):
- MCO02G339

Identifier: 17.1.2.1.30
Parent bin: Protein biosynthesis > ribosome biogenesis > large ribosomal subunit (LSU) > LSU proteome
